A KEGG organism pathway
Organism: Coenobita brevimanus (land hermit crab)
The steps and any description are KEGG's general ones. This genome's genes are matched to them by orthology.
Only part of this genome's gene assignments is listed here.

## Reactions
* Enzyme N6-(dihydrolipoyl)lysine <=> Enzyme N6-(lipoyl)lysine. Enzyme N6-(dihydrolipoyl)lysine + NAD+ <=> Enzyme N6-(lipoyl)lysine + NADH + H+ (R07618, EC 1.8.1.4). Catalysed by dihydrolipoyl dehydrogenase: 145404661.
* Oxaloacetate <=> (S)-Malate. (S)-Malate + NAD+ <=> Oxaloacetate + NADH + H+ (R00342, EC 1.1.1.37). Catalysed by malate dehydrogenase: Mdh2 (145399825).
* Phosphoenolpyruvate => Pyruvate. ATP + Pyruvate <=> ADP + Phosphoenolpyruvate (R00200, EC 2.7.1.40). Catalysed by pyruvate kinase: 145410342.
* Acetate <=> Acetyl adenylate. ATP + Acetate <=> Diphosphate + Acetyl adenylate (R00316, EC 6.2.1.1). Catalysed by acetyl-CoA synthetase: AcCoAS (145405781), 145414704.
* Acetyl adenylate <=> Acetyl-CoA. Acetyl adenylate + CoA <=> AMP + Acetyl-CoA (R00236, EC 6.2.1.1). Catalysed by acetyl-CoA synthetase: AcCoAS, 145414704.
* Pyruvate => Oxaloacetate. ATP + Pyruvate + HCO3- <=> ADP + Orthophosphate + Oxaloacetate (R00344, EC 6.4.1.1). Catalysed by pyruvate carboxylase: PCB (145393470).
* Phosphoenolpyruvate => Pyruvate. Nucleoside triphosphate + Pyruvate <=> NDP + Phosphoenolpyruvate (R02320, EC 2.7.1.40). Catalysed by pyruvate kinase: 145410342.
* (S)-Malate <=> Fumarate. (S)-Malate <=> Fumarate + H2O (R01082, EC 4.2.1.2). Catalysed by fumarate hydratase, class II: 145408244.
* Acetaldehyde <=> Acetate. Acetaldehyde + NAD+ + H2O <=> Acetate + NADH + H+ (R00710, EC 1.2.1.3). Catalysed by aldehyde dehydrogenase family 9 member A1: 145398966.
* (R)-Lactaldehyde <=> Methylglyoxal. (R)-Lactaldehyde + NAD+ <=> Methylglyoxal + NADH + H+ (R02527, EC 1.1.1.79). Catalysed by glyoxylate/hydroxypyruvate reductase: 145399649.

The pathway described above: Pyruvate metabolism - Coenobita brevimanus (land hermit crab)
KEGG pathway cbrm00620
Class: Metabolism > Carbohydrate metabolism
